# Amino acid metabolism > biosynthesis > aspartate family > aspartate-derived amino acids > methionine > L-homocysteine S-methyltransferase activities

Organism: Cucumis sativus L.
Source: MapMan bin assignment (PLAZA 5.0)

Amino acid metabolism > biosynthesis > aspartate family > aspartate-derived amino acids > methionine > L-homocysteine S-methyltransferase activities > methyl-tetrahydrofolate-dependent methionine synthase (3):
CsaV3_3G040500 CsaV3_3G043020 CsaV3_1G041720

Identifier: 4.1.2.2.6.2
Parent bin: Amino acid metabolism > biosynthesis > aspartate family > aspartate-derived amino acids > methionine
Child terms with annotated genes: Amino acid metabolism > biosynthesis > aspartate family > aspartate-derived amino acids > methionine > L-homocysteine S-methyltransferase activities > methyl-tetrahydrofolate-dependent methionine synthase (3)
